D-alanine biosynthesis in Ammoniphilus oxalaticus

Class: Amino-acid biosynthesis. Proteins placed by automatic annotation (unreviewed entries).

Sub-pathway: D-alanine from L-alanine
Step 1 of 1: alanine racemase (EC 5.1.1.1). Genes: BEP19_10110 (A0A419SFR6)
  L-alanine = D-alanine [RHEA:20249]
